γ-glutamyl cycle

Organism: Oryza rufipogon
Source: OrufipogonCyc enzyme list, placed on PMN pathways by enzyme name (computationally predicted pathway/genome database)

Identifier: PWY-4041
Synonyms: glutathione metabolism
Pathway class: Reductant Biosynthesis
Sub-pathways: glutathione biosynthesis
Evidence in the reference record: computational

Summary (from the reference record of this pathway):
General background: The γ-glutamyl cycle has long been regarded as a glutathione-dependent amino acid transport system across membranes into cells such as L-cysteine, L-methionine, and L-glutamine [PMID 5274454]. Others have considered the cycle as a producer of extracellular signals, i.e. gamma-glutamyl amino acids, that are converted, for example to 5-oxoproline, which activates uptake and/or metabolism of amino acids [PMID 2575355]. In either case it has been demonstrated that the γ-glutamyl cycle links the intracellular glutathione biosynthesis and the consumption of glutathione, which represents the major thiol and reductant in eukaryotic organisms. About the pathway: The first step in the cycle comprises the formation of γ-glutamyl amino acids by cleaving the γ-peptide bond between glutamate and cysteine. The enzyme(s), i.e. γ-glutamyltransferase (GGT - syn. γ-glutamyl transpeptidase, EC 2.3.2.2) has been identified and partially characterized in Arabidopsis thaliana. It has been shown that the two identified genes encoding GGT are differentially expressed indicating variant functions in special tissues [PMID 17316175]. The following steps catalyzed by γ-glutamylcyclotransferase and 5-oxoprolinase producing 5-oxoproline and L-glutamate, respectively. Those enzymes have not yet been characterized in Arabidopsis, but have been shown to be present in plants [PMID 9601076] [PMID 7445678] [PMID 16660609] [PMID 11302195]. The final steps to close the cycle are carried out by glutamate-cysteine ligase and glutathione-synthase. The formation of the amide linkage between cycsteine and glutamate is catalyzed by the glutamate-cysteine ligase; the reaction has been regarded as rate-limiting step in the formation of glutathione and was characterized in Arabidopsis thaliana [PMID 1112810] [PMID 7937837]. Glutathione synthetase is a physiological dimer and catalyzes the ATP-dependent conversion of L-γ-glutamylcysteine to glutathione. The enzyme has been found and characterized in Arabidopsis confirming its molecular function by recombinant expressed protein and functional complementation of glutathione synthase deficient heterologous organisms [PMID 8612643] [PMID 8914526] [PMID 15302873].

Reactions in order:
1. L-cysteinylglycine + H2O => L-cysteine + glycine (EC 3.4.13.18; RXN-6622)
   no enzyme is linked to this step in the database
   follows step 5
2. 5-oxo-L-proline + 2 H2O + ATP => H+ + L-glutamate + phosphate + ADP (EC 3.5.2.9; 5-OXOPROLINASE-ATP-HYDROLYSING-RXN)
   enzyme: 5-oxoprolinase, encoded by ORUFI07G10980, ORUFI01G48550
   follows step 6
[glutathione biosynthesis]
3. L-glutamate + L-cysteine + ATP => γ-L-glutamyl-L-cysteine + ADP + phosphate + H+ (EC 6.3.2.2; GLUTCYSLIG-RXN)
   no enzyme is linked to this step in the database
4. glycine + γ-L-glutamyl-L-cysteine + ATP => glutathione + ADP + phosphate + H+ (EC 6.3.2.3; GLUTATHIONE-SYN-RXN)
   enzyme: glutathione synthetase, encoded by ORUFI11G22820, ORUFI12G08560, ORUFI12G15700
5. glutathione + a proteinogenic amino acid => an α-(γ-L-glutamyl)-L-amino acid + L-cysteinylglycine (EC 2.3.2.2; RXN-6601)
   enzyme: gamma-glutamyltranspeptidase, encoded by ORUFI04G16120, ORUFI01G03410, ORUFI01G03420, ORUFI07G00560
6. an α-(γ-L-glutamyl)-L-amino acid => an L-amino acid + 5-oxo-L-proline (EC 4.3.2.9; GAMMA-GLUTAMYLCYCLOTRANSFERASE-RXN)
   no enzyme is linked to this step in the database

Genes (9): ORUFI07G10980, ORUFI01G48550, ORUFI11G22820, ORUFI12G08560, ORUFI12G15700, ORUFI04G16120, ORUFI01G03410, ORUFI01G03420, ORUFI07G00560
